Organism: Dysgonomonas mossii DSM 22836. Proteins placed by automatic annotation (unreviewed entries).

Sub-pathway: acetyl-CoA from acetate
Step 1 of 2: acetate kinase (EC 2.7.2.1). Genes: ackA (HMPREF9456_00708, F8WXJ9)
  acetate + ATP = acetyl phosphate + ADP [RHEA:11352]

Pathway: acetyl-CoA biosynthesis (metabolic intermediate biosynthesis) in Dysgonomonas mossii DSM 22836.
